Organism: Candidatus Providencia siddallii. Proteins placed by automatic annotation (unreviewed entries).

Member: D-alanine--D-alanine ligase (EC 6.3.2.4). Genes: ddlB (SOFFGTOCOR_0012, A0A0M6W6K6)
  2 D-alanine + ATP = D-alanyl-D-alanine + ADP + phosphate + H(+) [RHEA:11224]
Member: UDP-N-acetylmuramate dehydrogenase (EC 1.3.1.98). Genes: murB (SOFFGTOCOR_0410, A0A0M6W8W5)
  UDP-N-acetyl-alpha-D-muramate + NADP(+) = UDP-N-acetyl-3-O-(1-carboxyvinyl)-alpha-D-glucosamine + NADPH + H(+) [RHEA:12248]
Member: glutamate racemase (EC 5.1.1.3). Genes: murI (SOFFGTOCOR_0409, A0A0M6WA32)
  L-glutamate = D-glutamate [RHEA:12813]
Member: UDP-N-acetylmuramoyl-L-alanine--D-glutamate ligase (EC 6.3.2.9). Genes: murD (SOFFGTOCOR_0016, A0A0M6W7R3)
  UDP-N-acetyl-alpha-D-muramoyl-L-alanine + D-glutamate + ATP = UDP-N-acetyl-alpha-D-muramoyl-L-alanyl-D-glutamate + ADP + phosphate + H(+) [RHEA:16429]
Member: UDP-N-acetylglucosamine 1-carboxyvinyltransferase (EC 2.5.1.7). Genes: murA (SOFFGTOCOR_0649, A0A0M6WAQ6)
  phosphoenolpyruvate + UDP-N-acetyl-alpha-D-glucosamine = UDP-N-acetyl-3-O-(1-carboxyvinyl)-alpha-D-glucosamine + phosphate [RHEA:18681]
Member: UDP-N-acetylmuramate--L-alanine ligase (EC 6.3.2.8). Genes: murC (SOFFGTOCOR_0013, A0A0M6W6H5)
  UDP-N-acetyl-alpha-D-muramate + L-alanine + ATP = UDP-N-acetyl-alpha-D-muramoyl-L-alanine + ADP + phosphate + H(+) [RHEA:23372]
Member: UDP-N-acetylmuramoyl-L-alanyl-D-glutamate--2,6-diaminopimelate ligase (EC 6.3.2.13). Genes: murE (SOFFGTOCOR_0019, A0A0M6W8X4)
  UDP-N-acetyl-alpha-D-muramoyl-L-alanyl-D-glutamate + meso-2,6-diaminopimelate + ATP = UDP-N-acetyl-alpha-D-muramoyl-L-alanyl-gamma-D-glutamyl-meso-2,6-diaminopimelate + ADP + phosphate + H(+) [RHEA:23676]
Member: peptidoglycan glycosyltransferase (EC 2.4.99.28). Genes: mrcA (SOFFGTOCOR_0111, A0A0M6W6U7), mrdB (SOFFGTOCOR_0584, A0A0M6W809), ftsW (SOFFGTOCOR_0015, A0A0M6W943)
  [GlcNAc-(1->4)-Mur2Ac(oyl-L-Ala-gamma-D-Glu-L-Lys-D-Ala-D-Ala)](n)-di-trans,octa-cis-undecaprenyl diphosphate + beta-D-GlcNAc-(1->4)-Mur2Ac(oyl-L-Ala-gamma-D-Glu-L-Lys-D-Ala-D-Ala)-di-trans,octa-cis-undecaprenyl diphosphate = [GlcNAc-(1->4)-Mur2Ac(oyl-L-Ala-gamma-D-Glu-L-Lys-D-Ala-D-Ala)](n+1)-di-trans,octa-cis-undecaprenyl diphosphate + di-trans,octa-cis-undecaprenyl diphosphate + H(+) [RHEA:23708]
Member: UDP-N-acetylmuramoyl-tripeptide--D-alanyl-D-alanine ligase (EC 6.3.2.10). Genes: murF (SOFFGTOCOR_0018, A0A0M6W6G9)
  D-alanyl-D-alanine + UDP-N-acetyl-alpha-D-muramoyl-L-alanyl-gamma-D-glutamyl-meso-2,6-diaminopimelate + ATP = UDP-N-acetyl-alpha-D-muramoyl-L-alanyl-gamma-D-glutamyl-meso-2,6-diaminopimeloyl-D-alanyl-D-alanine + ADP + phosphate + H(+) [RHEA:28374]
Member: phospho-N-acetylmuramoyl-pentapeptide-transferase (EC 2.7.8.13). Genes: mraY (SOFFGTOCOR_0017, A0A0M6W6L2)
  UDP-N-acetyl-alpha-D-muramoyl-L-alanyl-gamma-D-glutamyl-meso-2,6-diaminopimeloyl-D-alanyl-D-alanine + di-trans,octa-cis-undecaprenyl phosphate = di-trans,octa-cis-undecaprenyl diphospho-N-acetyl-alpha-D-muramoyl-L-alanyl-D-glutamyl-meso-2,6-diaminopimeloyl-D-alanyl-D-alanine + UMP [RHEA:28386]
Member: undecaprenyldiphospho-muramoylpentapeptide beta-N-acetylglucosaminyltransferase (EC 2.4.1.227). Genes: murG (SOFFGTOCOR_0014, A0A0M6W6T4)
  di-trans,octa-cis-undecaprenyl diphospho-N-acetyl-alpha-D-muramoyl-L-alanyl-D-glutamyl-meso-2,6-diaminopimeloyl-D-alanyl-D-alanine + UDP-N-acetyl-alpha-D-glucosamine = di-trans,octa-cis-undecaprenyl diphospho-[N-acetyl-alpha-D-glucosaminyl-(1->4)]-N-acetyl-alpha-D-muramoyl-L-alanyl-D-glutamyl-meso-2,6-diaminopimeloyl-D-alanyl-D-alanine + UDP + H(+) [RHEA:31227]
Other members. Genes: murJ (SOFFGTOCOR_0230, A0A0M6W6Z4), ftsI (SOFFGTOCOR_0020, A0A0M6W7U2), mrdA (SOFFGTOCOR_0583, A0A0M6W9A7)

Pathway: peptidoglycan biosynthesis (cell wall biogenesis) in Candidatus Providencia siddallii.
